# Base excision repair - Drosophila yakuba
KEGG pathway dya03410
Organism: Drosophila yakuba (Eukaryotes > Animals > Insects > Diptera)
The steps and any description are KEGG's general ones. This genome's genes are matched to them by orthology.
Class: Genetic Information Processing > Replication and repair

Base excision repair (BER) is the predominant DNA damage repair pathway for the processing of small base lesions, derived from oxidation and alkylation damages. BER is normally defined as DNA repair initiated by lesion-specific DNA glycosylases and completed by either of the two sub-pathways: short-patch BER where only one nucleotide is replaced and long-patch BER where 2-13 nucleotides are replaced. Each sub-pathway of BER relies on the formation of protein complexes that assemble at the site of the DNA lesion and facilitate repair in a coordinated fashion. This process of complex formation appears to provide an increase in specificity and efficiency to the BER pathway, thereby facilitating the maintenance of genome integrity by preventing the accumulation of highly toxic repair intermediates.

## Genes
- Dyak_GE10117: uncharacterized protein [K10800; EC 3.2.2.-]
- Dyak_GE10366: uncharacterized protein [K02324; EC 2.7.7.7]
- Dyak_GE11405: uncharacterized protein [K02333]
- Dyak_GE11427: uncharacterized protein [K02332; EC 2.7.7.7]
- Dyak_GE12637: uncharacterized protein [K04802]
- Dyak_GE12972: uncharacterized protein [K10756]
- Dyak_GE13013: uncharacterized protein [K10773; EC 3.2.2.-, 4.2.99.18]
- Dyak_mus209 (Dyak_GE13815): mus209 [K04802]
- Dyak_GE14031: uncharacterized protein [K04799; EC 3.1.-.-]
- Dyak_GE14182: uncharacterized protein [K03506; EC 2.7.7.7]
- Dyak_GE14511: uncharacterized protein, isoform C [K20813; EC 3.2.2.29]
- Dyak_GE15569: uncharacterized protein [K10755]
- Dyak_GE15798: uncharacterized protein [K03660; EC 3.2.2.-, 4.2.99.18]
- Dyak_GE16396: uncharacterized protein [K10803]
- Dyak_GE16886: uncharacterized protein [K07759; EC 3.2.1.143]
- Dyak_GE17263: uncharacterized protein, isoform A [K10802]
- Dyak_GE18215: uncharacterized protein [K10862; EC 3.1.4.-]
- Dyak_Chrac-14 (Dyak_GE18772): Chrac-14 [K02326; EC 2.7.7.7]
- Dyak_GE18941: uncharacterized protein [K10756]
- Dyak_GE19412: uncharacterized protein [K03504]
- Dyak_GE20224: uncharacterized protein, isoform A [K24070; EC 2.4.2.30]
- Dyak_GE20528: uncharacterized protein [K02325; EC 2.7.7.7]
- Dyak_GE20646: uncharacterized protein [K10755]
- Dyak_GE21185: uncharacterized protein [K02328]
- Dyak_GE23127: uncharacterized protein [K02327; EC 2.7.7.7]
- Dyak_GE24522: uncharacterized protein [K10776; EC 6.5.1.1]
- Dyak_GE24852: uncharacterized protein [K08073; EC 3.1.3.32, 2.7.1.78]
- Dyak_GE25440: uncharacterized protein [K10754]
- Dyak_GE25605: uncharacterized protein, isoform C [K10863; EC 3.6.1.70, 3.6.1.71, 3.6.1.72]
- Dyak_GE27392: uncharacterized protein, isoform B [K10863; EC 3.6.1.70, 3.6.1.71, 3.6.1.72]
- Dyak_GE28076: uncharacterized protein [K10863; EC 3.6.1.70, 3.6.1.71, 3.6.1.72]
- Dyak_GE28381: uncharacterized protein [K02327; EC 2.7.7.7]
- Dyak_GE29051: uncharacterized protein, isoform B [K10771; EC 3.1.11.2]
- Dyak_GE29197: uncharacterized protein [K10863; EC 3.6.1.70, 3.6.1.71, 3.6.1.72]
